Pathway: Ribosome - Wenyingzhuangia fucanilytica
KEGG pathway wfu03010
Organism: Wenyingzhuangia fucanilytica (Prokaryotes > Bacteria > Bacteroidota > Wenyingzhuangia)
Genes are placed on KEGG's reference pathway by orthology. The organism may not use every step.
Class: Genetic Information Processing > Translation

Genes:
  AXE80_01915: 16S ribosomal RNA [K01977]
  AXE80_04275: 16S ribosomal RNA [K01977]
  AXE80_09630: 16S ribosomal RNA [K01977]
  AXE80_11985: 16S ribosomal RNA [K01977]
  AXE80_01930: 23S ribosomal RNA [K01980]
  AXE80_04290: 23S ribosomal RNA [K01980]
  AXE80_09615: 23S ribosomal RNA [K01980]
  AXE80_11970: 23S ribosomal RNA [K01980]
  rrf (AXE80_01935): 5S ribosomal RNA [K01985]
  rrf (AXE80_04295): 5S ribosomal RNA [K01985]
  rrf (AXE80_09610): 5S ribosomal RNA [K01985]
  rrf (AXE80_11965): 5S ribosomal RNA [K01985]
  AXE80_02740: 30S ribosomal protein S1 [K02945]
  AXE80_09050: 30S ribosomal protein S2 [K02967]
  AXE80_11470: 30S ribosomal protein S3 [K02982]
  AXE80_11380: 30S ribosomal protein S4 [K02986]
  AXE80_11415: 30S ribosomal protein S5 [K02988]
  AXE80_02800: 30S ribosomal protein S6 [K02990]
  AXE80_11515: 30S ribosomal protein S7 [K02992]
  AXE80_11430: 30S ribosomal protein S8 [K02994]
  AXE80_09045: 30S ribosomal protein S9 [K02996]
  AXE80_11505: 30S ribosomal protein S10 [K02946]
  AXE80_11385: 30S ribosomal protein S11 [K02948]
  AXE80_11520: 30S ribosomal protein S12 [K02950]
  AXE80_11390: 30S ribosomal protein S13 [K02952]
  AXE80_11435: 30S ribosomal protein S14 [K02954]
  AXE80_12455: 30S ribosomal protein S15 [K02956]
  rpsP (AXE80_03075): 30S ribosomal protein S16 [K02959]
  AXE80_11455: 30S ribosomal protein S17 [K02961]
  AXE80_02805: 30S ribosomal protein S18 [K02963]
  AXE80_11480: 30S ribosomal protein S19 [K02965]
  AXE80_00965: 30S ribosomal protein S20 [K02968]
  AXE80_02220: 30S ribosomal protein S21 [K02970]
  AXE80_02280: 50S ribosomal protein L1 [K02863]
  rplB (AXE80_11485): 50S ribosomal protein L2 [K02886]
  AXE80_11500: 50S ribosomal protein L3 [K02906]
  AXE80_11495: 50S ribosomal protein L4 [K02926]
  AXE80_11440: 50S ribosomal protein L5 [K02931]
  AXE80_11425: 50S ribosomal protein L6 [K02933]
  AXE80_02810: 50S ribosomal protein L9 [K02939]
  AXE80_02285: 50S ribosomal protein L10 [K02864]
  AXE80_02275: 50S ribosomal protein L11 [K02867]
  AXE80_02290: 50S ribosomal protein L7/L12 [K02935]
  AXE80_09040: 50S ribosomal protein L13 [K02871]
  AXE80_11450: 50S ribosomal protein L14 [K02874]
  AXE80_11405: 50S ribosomal protein L15 [K02876]
  AXE80_11465: 50S ribosomal protein L16 [K02878]
  AXE80_11370: 50S ribosomal protein L17 [K02879]
  AXE80_11420: 50S ribosomal protein L18 [K02881]
  AXE80_07600: 50S ribosomal protein L19 [K02884]
  AXE80_03015: 50S ribosomal protein L20 [K02887]
  AXE80_13270: 50S ribosomal protein L21 [K02888]
  AXE80_11475: 50S ribosomal protein L22 [K02890]
  AXE80_11490: 50S ribosomal protein L23 [K02892]
  AXE80_11445: 50S ribosomal protein L24 [K02895]
  AXE80_12680: 50S ribosomal protein L25/general stress protein Ctc [K02897]
  AXE80_13275: 50S ribosomal protein L27 [K02899]
  AXE80_01880: 50S ribosomal protein L28 [K02902]
  AXE80_11460: 50S ribosomal protein L29 [K02904]
  AXE80_11410: 50S ribosomal protein L30 [K02907]
  AXE80_03830: 50S ribosomal protein L31 [K02909]
  AXE80_11650: 50S ribosomal protein L32 [K02911]
  AXE80_01885: 50S ribosomal protein L33 [K02913]
  AXE80_03020: 50S ribosomal protein L35 [K02916]
